Pathway: Homologous recombination - Rhizobium sophoriradicis CC511
KEGG pathway rsop03440
Organism: Rhizobium sophoriradicis CC511 (Prokaryotes > Bacteria > Alphaproteobacteria > Hyphomicrobiales)
Genes are placed on KEGG's reference pathway by orthology. The organism may not use every step.
Only part of this genome's gene assignments is listed here.
Class: Genetic Information Processing > Replication and repair

Homologous recombination (HR) is essential for the accurate repair of DNA double-strand breaks (DSBs), potentially lethal lesions. HR takes place in the late S-G2 phase of the cell cycle and involves the generation of a single-stranded region of DNA, followed by strand invasion, formation of a Holliday junction, DNA synthesis using the intact strand as a template, branch migration and resolution. It is investigated that RecA/Rad51 family proteins play a central role. The breast cancer susceptibility protein Brca2 and the RecQ helicase BLM (Bloom syndrome mutated) are tumor suppressors that maintain genome integrity, at least in part, through HR.

Genes:
ruvC (N2597_16725): crossover junction endodeoxyribonuclease RuvC [K01159; EC 3.1.21.10]
polA (N2597_21010): DNA polymerase I [K02335; EC 2.7.7.7]
dnaE (N2597_06505): DNA polymerase III subunit alpha [K02337; EC 2.7.7.7]
dnaN (N2597_21810): DNA polymerase III subunit beta [K02338; EC 2.7.7.7]
N2597_09420: DNA polymerase III subunit delta' [K02341; EC 2.7.7.7]
recA (N2597_10290): recombination protein RecA [K03553]
recO (N2597_05410): DNA repair protein RecO (recombination protein O) [K03584]
recN (N2597_13330): DNA repair protein RecN (Recombination protein N) [K03631]
recG (N2597_09090): ATP-dependent DNA helicase RecG [K03655; EC 5.6.2.4]
